Pathway: Nucleocytoplasmic transport - Mizuhopecten yessoensis (Yesso scallop)
KEGG pathway myi03013
Organism: Mizuhopecten yessoensis (Yesso scallop) (Eukaryotes > Animals > other Protostomes > Mollusks)
The steps and any description are KEGG's general ones. This genome's genes are matched to them by orthology.
Class: Genetic Information Processing > Translation

The exchange of molecules between the nucleus and cytoplasm is mediated through nuclear pore complexes (NPCs) embedded in the nuclear envelope. The NPC is composed of highly conserved, distinct structural modules: the inner pore ring, the cytoplasmic and nuclear rings as well as the cytoplasmic filaments and the nuclear basket. Nuclear transport receptors (e.g. importins and exportins) mediate translocation of cargos through the NPC. Cargo proteins harbouring a nuclear export signal (NES) bind to exportins and Ran-GTP to form an export complex in the nucleoplasm. Nuclear export of bulk mRNA is provided by the non-karyopherin transport proteins TAP-p15 in a Ran-GTP-independent manner. Several EJC factors are known to function in mRNA export.

## Genes
- 110465136: aladin-like [K14320]
- 110466154: nuclear pore complex protein NUP98A-like [K14321]
- 110465847: nucleoporin GLE1-like [K18723]
- 110440481: ATP-dependent RNA helicase DDX19A-like isoform X1 [K18655; EC 5.6.2.7]
- 110452202: mRNA export factor-like isoform X1 [K14298]
- 110449676: nuclear pore complex protein Nup98-Nup96-like [K14297]
- 110449861: nuclear pore complex protein Nup214-like isoform X1 [K14317]
- 110464055: nuclear pore complex protein Nup88-like [K14318]
- 110455517: E3 SUMO-protein ligase RanBP2-like isoform X1 [K12172; EC 2.3.2.-]
- 110440339: ran GTPase-activating protein 1-like isoform X1 [K14319]
- 110464494: SUMO-conjugating enzyme UBC9-B [K10577]
- 110465457: small ubiquitin-related modifier 2-A-like [K12160]
- 110465533: small ubiquitin-related modifier-like isoform X1 [K12160]
- 110466019: nuclear pore complex protein Nup160-like [K14303]
- 110455668: nuclear pore complex protein Nup85-like [K14304]
- 110449429: protein SEC13 homolog [K14004]
- 110466293: nuclear pore complex protein Nup107-like [K14301]
- 110457777: nuclear pore complex protein Nup133-like [K14300]
- 110443740: nucleoporin SEH1-like [K14299]
- 110456433: nucleoporin Nup43-like isoform X1 [K14305]
- 110460664: nucleoporin Nup37-like [K14302]
- 110462941: protein ELYS-like isoform X1 [K25129]
- 110452775: nuclear pore glycoprotein p62-like [K14306]
- 110449668: nucleoporin p58/p45-like isoform X1 [K14307]
- 110440308: nuclear pore complex protein Nup54-like isoform X1 [K14308]
- 110458192: nuclear pore complex protein Nup205-like [K14310]
- 110464989: nucleoporin NUP188 homolog [K14311]
- 110443668: nuclear pore complex protein Nup155-like [K14312]
- 110443751: nuclear pore complex protein Nup93-like [K14309]
- 110462054: nucleoporin NUP53-like [K14313]
- 110448946: nucleoporin NDC1-like [K14315]
- 110450257: nuclear pore membrane glycoprotein 210-like isoform X1 [K14314]
- 110442940: mucin-5AC-like isoform X1 [K14316]
- 110447237: transmembrane protein 33-like [K20724]
- 110456047: nucleoprotein TPR-like isoform X1 [K09291]
- 110450130: nuclear pore complex protein Nup50-like [K14295]
- 110442006: nuclear pore complex protein Nup153-like isoform X1 [K14296]
- 110455081: importin subunit alpha-1-like [K15043]
- 110463654: importin subunit alpha-4-like [K23583]
- 110449816: importin subunit alpha-7-like isoform X1 [K15042]
- 110463119: importin subunit alpha-8-like isoform X1 [K15042]
- 110461609: importin subunit beta-1-like isoform X1 [K14293]
- 110461568: transportin-1-like isoform X1 [K18752]
- 110454271: transportin-3-like isoform X1 [K15436]
- 110443741: importin-4-like isoform X1 [K20221]
- 110454698: importin-5-like [K20222]
- 110465733: importin-7-like [K20223]
- 110442130: importin-9-like isoform X1 [K20224]
- 110445666: importin-11-like [K25201]
- 110461519: importin-13-like [K25202]
- 110456692: exportin-1-like [K14290]
- 110457132: exportin-2-like [K18423]
- 110454482: exportin-T-like isoform X1 [K14288]
- 110464128: exportin-4-like [K25203]
- 110467254: exportin-5-like [K14289]
- 110460062: exportin-6-like [K25204]
- 110462304: exportin-7-like [K18460]
- 110444751: GTP-binding nuclear protein Ran-like isoform X1 [K07936]
- 110445117: GTP-binding nuclear protein Ran-like [K07936]
- 110452012: elongation factor 1-alpha-like [K03231]
- 110463643: elongation factor 1-alpha 1-like [K03231]
- 110452902: elongation factor 1-alpha-like [K03231]
- 110446563: phosphorylated adapter RNA export protein-like isoform X1 [K14291]
- 110454981: LOW QUALITY PROTEIN: nuclear cap-binding protein subunit 1-like [K12882]
- 110463204: nuclear cap-binding protein subunit 2-like [K12883]
- 110441837: 60S ribosomal export protein NMD3-like [K07562]
- 110453078: RNA-binding protein 8A-like [K12876]
- 110449587: protein mago nashi homolog 2 [K12877]
- 110456848: dentin sialophosphoprotein-like [K14323]
- 110467017: eukaryotic initiation factor 4A-III [K13025; EC 5.6.2.7]
- 110443247: apoptotic chromatin condensation inducer in the nucleus-like [K12875]
- 110460670: histone deacetylase complex subunit SAP18-like [K14324]
- 110455681: RNA-binding protein with serine-rich domain 1-B-like [K14325]
- 110461446: pinin-like [K13114]
- 110451214: THO complex subunit 4-A-like [K12881]
- 110465593: regulator of nonsense transcripts 1-like [K14326; EC 5.6.2.5, 5.6.2.3]
- 110442124: regulator of nonsense transcripts 2-like isoform X1 [K14327]
- 110459036: regulator of nonsense transcripts 3B-like isoform X1 [K14328]
- 110464295: nuclear RNA export factor 1-like [K14284]
- 110455521: NTF2-related export protein 2-like [K14285]
- 110460800: spliceosome RNA helicase DDX39B [K12812; EC 5.6.2.7]
- 110457612: serine/arginine repetitive matrix protein 1-like isoform X1 [K13171]
- 110451832: partner of Y14 and mago-like [K14294]
- 110461533: THO complex subunit 1-like [K12878]
- 110445759: THO complex subunit 2-like isoform X1 [K12879]
- 110458565: THO complex subunit 5 homolog [K13174]
- 110450651: THO complex subunit 6 homolog [K13175]
- 110456260: THO complex subunit 7 homolog [K13176]
- 110448737: THO complex subunit 3-like [K12880]
